# amino acid metabolism > degradation

Organism: Physcomitrium patens
Source: MapMan bin assignment (MapMan 3, cosmoss V1.6)

amino acid metabolism > degradation > central amino acid metabolism (1):
Pp1s302_63V6.1

amino acid metabolism > degradation > glutamate family (20):
Pp1s64_163V6.1, Pp1s72_148V6.1, Pp1s23_50V6.1, Pp1s242_13V6.1, Pp1s101_185V6.2, Pp1s46_164V6.1, Pp1s101_185V6.3, Pp1s274_69V6.1, Pp1s41_177V6.1, Pp1s311_14V6.1, Pp1s51_154V6.1, Pp1s101_185V6.5, Pp1s145_131V6.1, Pp1s101_185V6.4, Pp1s242_13V6.2, Pp1s4979_1V6.2, Pp1s126_82V6.1, Pp1s26_228V6.1, Pp1s101_185V6.1, Pp1s126_82V6.2

amino acid metabolism > degradation > aspartate family (29):
- Pp1s117_63V6.1
- Pp1s117_65V6.1
- Pp1s13_134V6.1
- Pp1s13_423V6.1
- Pp1s144_58V6.1
- Pp1s209_127V6.1
- Pp1s20_229V6.1
- Pp1s20_291V6.1
- Pp1s20_300V6.1
- Pp1s20_308V6.1
- Pp1s214_85V6.1
- Pp1s223_107V6.1
- Pp1s223_112V6.1
- Pp1s223_112V6.2
- Pp1s25_78V6.1
- Pp1s2_113V6.1
- Pp1s2_113V6.2
- Pp1s370_59V6.1
- Pp1s37_264V6.1
- Pp1s37_264V6.2
- Pp1s47_321V6.1
- Pp1s47_321V6.2
- Pp1s47_321V6.3
- Pp1s47_321V6.4
- Pp1s54_244V6.1
- Pp1s54_262V6.1
- Pp1s69_70V6.1
- Pp1s83_160V6.1
- Pp1s91_195V6.1

amino acid metabolism > degradation > branched-chain group (28):
- Pp1s34_50V6.1
- Pp1s32_198V6.1
- Pp1s160_44V6.2
- Pp1s130_277V6.1
- Pp1s152_53V6.1
- Pp1s8_166V6.1
- Pp1s19_262V6.2
- Pp1s67_59V6.1
- Pp1s242_101V6.2
- Pp1s25_162V6.3
- Pp1s18_23V6.1
- Pp1s19_262V6.1
- Pp1s95_42V6.2
- Pp1s47_126V6.1
- Pp1s2658_1V6.1
- Pp1s55_275V6.1
- Pp1s25_162V6.1
- Pp1s21_393V6.1
- Pp1s27_198V6.1
- Pp1s25_162V6.2
- Pp1s138_43V6.1
- Pp1s47_126V6.2
- Pp1s160_44V6.1
- Pp1s130_226V6.1
- Pp1s207_68V6.1
- Pp1s8_168V6.1
- Pp1s95_42V6.1
- Pp1s25_370V6.1

amino acid metabolism > degradation > serine-glycine-cysteine group (14):
- Pp1s3_572V6.1
- Pp1s276_86V6.1
- Pp1s102_20V6.1
- Pp1s414_8V6.1
- Pp1s81_195V6.1
- Pp1s78_4V6.2
- Pp1s13_438V6.1
- Pp1s78_4V6.1
- Pp1s93_138V6.1
- Pp1s91_92V6.2
- Pp1s15_499V6.1
- Pp1s15_500V6.1
- Pp1s13_438V6.2
- Pp1s91_92V6.1

amino acid metabolism > degradation > aromatic aa (40):
Pp1s102_41V6.1 Pp1s102_49V6.1 Pp1s102_59V6.1 Pp1s102_63V6.1 Pp1s121_122V6.1 Pp1s121_122V6.2 Pp1s121_122V6.3 Pp1s121_122V6.4 Pp1s121_122V6.5 Pp1s121_122V6.6 Pp1s121_161V6.1 Pp1s127_24V6.1 Pp1s131_193V6.1 Pp1s13_134V6.1 Pp1s142_144V6.1 Pp1s143_159V6.1 Pp1s143_159V6.2 Pp1s143_159V6.3 Pp1s143_159V6.4 Pp1s143_159V6.5 Pp1s144_86V6.1 Pp1s14_264V6.1 Pp1s14_264V6.2 Pp1s160_44V6.1 Pp1s160_44V6.2
Pp1s197_2V6.1 Pp1s197_2V6.2 Pp1s210_67V6.1 Pp1s21_161V6.1 Pp1s23_342V6.1 Pp1s291_40V6.1 Pp1s30_260V6.1 Pp1s30_260V6.2 Pp1s370_59V6.1 Pp1s62_178V6.1 Pp1s69_250V6.1 Pp1s69_250V6.2 Pp1s7_64V6.1 Pp1s7_64V6.2 Pp1s83_160V6.1

amino acid metabolism > degradation > histidine (2):
Pp1s13_150V6.1 Pp1s47_119V6.1

Identifier: 13.2
Parent bin: amino acid metabolism
Child terms with annotated genes: amino acid metabolism > degradation > central amino acid metabolism (1); amino acid metabolism > degradation > glutamate family (20); amino acid metabolism > degradation > aspartate family (29); amino acid metabolism > degradation > branched-chain group (28); amino acid metabolism > degradation > serine-glycine-cysteine group (14); amino acid metabolism > degradation > aromatic aa (40); amino acid metabolism > degradation > histidine (2)
